Organism: Variovorax guangxiensis. Proteins placed by automatic annotation (unreviewed entries).

Sub-pathway: 2-oxobutanoate from L-threonine
Step 1 of 1: threonine ammonia-lyase (EC 4.3.1.19). Genes: ilvA (EAH82_07050, A0A502DSW0), ilvA (GGD71_000449, A0A840FF58)
  L-threonine = 2-oxobutanoate + NH4(+) [RHEA:22108]

Sub-pathway: L-isoleucine from 2-oxobutanoate
Step 1 of 4: acetolactate synthase (EC 2.2.1.6). Genes: GGD71_002754 (A0A3S0Z6Q4), GGD71_002755 (A0A433ME16), ilvN (EAH82_01505, A0A502DXX7), EAH82_01500 (A0A502E0H0), GGD71_005963 (A0A840FY13)
  2 pyruvate + H(+) = (2S)-2-acetolactate + CO2 [RHEA:25249]
Step 2 of 4: ketol-acid reductoisomerase (NADP(+)) (EC 1.1.1.86); ketol-acid reductoisomerase [NAD(P)(+)] (EC 1.1.1.383). Genes: ilvC (GGD71_002752, A0A3S1EXN5), ilvC (EAH82_01510, A0A502DYL4)
  (2R)-2,3-dihydroxy-3-methylbutanoate + NADP(+) = (2S)-2-acetolactate + NADPH + H(+) [RHEA:22068]
  (2R,3R)-2,3-dihydroxy-3-methylpentanoate + NADP(+) = (S)-2-ethyl-2-hydroxy-3-oxobutanoate + NADPH + H(+) [RHEA:13493]
Step 3 of 4: dihydroxy-acid dehydratase (EC 4.2.1.9). Genes: ilvD (GGD71_002088, A0A840FXA4), ilvD (GGD71_004103, A0A840G1X9)
  (2R)-2,3-dihydroxy-3-methylbutanoate = 3-methyl-2-oxobutanoate + H2O [RHEA:24809]
  (2R,3R)-2,3-dihydroxy-3-methylpentanoate = (S)-3-methyl-2-oxopentanoate + H2O [RHEA:27694]
Step 3 of 4: dihydroxy-acid dehydratase (EC 4.2.1.9). Genes: ilvD (EAH82_04570, A0A502DZT9)
  (2R,3R)-2,3-dihydroxy-3-methylpentanoate = (S)-3-methyl-2-oxopentanoate + H2O [RHEA:27694]
  (2R)-2,3-dihydroxy-3-methylbutanoate = 3-methyl-2-oxobutanoate + H2O [RHEA:24809]
Step 4 of 4: branched-chain-amino-acid transaminase (EC 2.6.1.42). Genes: ilvE (GGD71_004080, A0A3S0X9Y3)
  L-leucine + 2-oxoglutarate = 4-methyl-2-oxopentanoate + L-glutamate [RHEA:18321]
  L-valine + 2-oxoglutarate = 3-methyl-2-oxobutanoate + L-glutamate [RHEA:24813]
  L-isoleucine + 2-oxoglutarate = (S)-3-methyl-2-oxopentanoate + L-glutamate [RHEA:24801]
Step 4 of 4: branched-chain-amino-acid transaminase (EC 2.6.1.42). Genes: ilvE (EAH82_19395, A0A502DH19)
  L-isoleucine + 2-oxoglutarate = (S)-3-methyl-2-oxopentanoate + L-glutamate [RHEA:24801]
  L-valine + 2-oxoglutarate = 3-methyl-2-oxobutanoate + L-glutamate [RHEA:24813]
  L-leucine + 2-oxoglutarate = 4-methyl-2-oxopentanoate + L-glutamate [RHEA:18321]

Pathway: L-isoleucine biosynthesis (amino-acid biosynthesis) in Variovorax guangxiensis.
